Organism: Sphingobium cloacae. Proteins placed by automatic annotation (unreviewed entries).

Member: enoyl-[acyl-carrier-protein] reductase (NADH) (EC 1.3.1.9). Genes: SCLO_1001430 (A0A1E1EY54), SCLO_1002110 (A0A1E1EYE4), SCLO_1029940 (A0A1E1F696), SCLO_2001280 (A0A1E1F7R6)
  a 2,3-saturated acyl-[ACP] + NAD(+) = a (2E)-enoyl-[ACP] + NADH + H(+) [RHEA:10240]
Member: beta-ketoacyl-[acyl-carrier-protein] synthase III (EC 2.3.1.180). Genes: fabH (SCLO_1032490, A0A1E1F703)
  malonyl-[ACP] + acetyl-CoA + H(+) = 3-oxobutanoyl-[ACP] + CO2 + CoA [RHEA:12080]
Member: 3-oxoacyl-[acyl-carrier-protein] reductase (EC 1.1.1.100). Genes: SCLO_1012340 (A0A1E1F193)
  a (3R)-hydroxyacyl-[ACP] + NADP(+) = a 3-oxoacyl-[ACP] + NADPH + H(+) [RHEA:17397]
Member: beta-ketoacyl-[acyl-carrier-protein] synthase I (EC 2.3.1.41); beta-ketoacyl-[acyl-carrier-protein] synthase II (EC 2.3.1.179). Genes: SCLO_1012320 (A0A1E1F1C6)
  a fatty acyl-[ACP] + malonyl-[ACP] + H(+) = a 3-oxoacyl-[ACP] + holo-[ACP] + CO2 [RHEA:22836]
  (9Z)-hexadecenoyl-[ACP] + malonyl-[ACP] + H(+) = 3-oxo-(11Z)-octadecenoyl-[ACP] + holo-[ACP] + CO2 [RHEA:55040]
Other members. Genes: SCLO_1027970 (A0A1E1F5R6)

Pathway: fatty acid biosynthesis (lipid metabolism) in Sphingobium cloacae.
